Path2Models BMID000000141580: Carbon fixation in photosynthetic organisms
Organism: Debaryomyces hansenii (strain ATCC 36239 / CBS 767 / JCM 1990 / NBRC 0083 / IGC 2968)
17 reactions and 23 genes.
The model assigns no subsystems; reactions are grouped by the KEGG pathway of their KEGG reaction, so a group may be only a fragment of its pathway. Arrows are two-way because the pipeline did not curate directions.

reaction | equation | compartment | EC | gene rule | PMID
MNXR2184_i: D-fructose-1,6-bisphosphate D-glyceraldehyde-3-phosphate-lyase (glycerone-phosphate-forming) | D-fructofuranose 1,6-bisphosphate(4-) <=> D-glyceraldehyde 3-phosphate + glycerone phosphate | intracellular | 4.1.2.13 | FBA1 | -
MNXR2549_i: D-glyceraldehyde-3-phosphate:NAD+ oxidoreductase (phosphorylating) | H(+) + NADH(2-) + 3-phosphonato-D-glyceroyl phosphate(4-) <=> D-glyceraldehyde 3-phosphate + NAD(+) + phosphate | intracellular | 1.2.1.12, 1.2.1.13, 1.2.1.59 | TDH3 | -
MNXR5115_i: D-glyceraldehyde-3-phosphate aldose-ketose-isomerase | glycerone phosphate <=> D-glyceraldehyde 3-phosphate | intracellular | 5.3.1.1 | TPI1 | -
MNXR56324_i: Sedoheptulose-7-phosphate:D-glyceraldehyde-3-phosphate glycolaldehyde transferase | sedoheptulose 7-phosphate(2-) + D-glyceraldehyde 3-phosphate <=> D-xylulose 5-phosphate(2-) + D-ribose 5-phosphate | intracellular | 2.2.1.1 | DEHA2B00616g or DEHA2F00968g or TKL1 | -
MNXR55894_i: D-ribose-5-phosphate aldose-ketose-isomerase | D-ribulose 5-phosphate(2-) <=> D-ribose 5-phosphate | intracellular | 5.3.1.20, 5.3.1.6 | RKI1 or DEHA2A12320g | -
MNXR4653_i: D-Ribulose-5-phosphate 3-epimerase | D-xylulose 5-phosphate(2-) <=> D-ribulose 5-phosphate(2-) | intracellular | 5.1.3.1 | DEHA2F13618g | -
MNXR35646_i: D-Fructose 6-phosphate:D-glyceraldehyde-3-phosphate glycolaldehyde transferase | D-xylulose 5-phosphate(2-) + D-erythrose 4-phosphate(2-) <=> D-glyceraldehyde 3-phosphate + beta-D-fructofuranose 6-phosphate(2-) | intracellular | 2.2.1.1 | DEHA2B00616g or DEHA2F00968g or TKL1 | -
MNXR2550_i: D-glyceraldehyde-3-phosphate:NADP+ oxidoreductase (phosphorylating) | H(+) + 3-phosphonato-D-glyceroyl phosphate(4-) + NADPH <=> NADP(+) + D-glyceraldehyde 3-phosphate + phosphate | intracellular | 1.2.1.13, 1.2.1.59 | TDH3 | -
MNXR39683_i: D-Fructose-1,6-bisphosphate 1-phosphohydrolase | H2O + D-fructofuranose 1,6-bisphosphate(4-) <=> beta-D-fructofuranose 6-phosphate(2-) + phosphate | intracellular | 3.1.3.11 | FBP1 or PFK2 or PFK1 | -
MNXR3464_i: (S)-malate:NAD+ oxidoreductase | H(+) + NADH(2-) + oxaloacetate <=> NAD(+) + (S)-malate | intracellular | 1.1.1.299, 1.1.1.37, 1.1.1.38 | MDH1 or MDH1-1 or MDH1-3 | -
MNXR3470_i: (S)-malate:NAD+ oxidoreductase (decarboxylating) | NAD(+) + (S)-malate <=> NADH(2-) + CO(2) + pyruvate | intracellular | 1.1.1.38, 1.1.1.39, 1.1.1.40, 4.1.1.3 | MAE1 | -
MNXR4383_i: ATP:oxaloacetate carboxy-lyase (transphosphorylating;phosphoenolpyruvate-forming) | CO(2) + ADP + phosphoenolpyruvate <=> ATP + oxaloacetate | intracellular | 4.1.1.49 | PCK1 | -
MNXR32641_i: L-Aspartate:2-oxoglutarate aminotransferase | oxaloacetate + L-glutamate <=> 2-oxoglutarate + L-aspartate(1-) | intracellular | 2.6.1.1 | AAT22 or AAT1 or AAT21 or ALT1 | -
MNXR32635_i: L-Alanine:2-oxoglutarate aminotransferase | pyruvate + L-glutamate <=> 2-oxoglutarate + L-alanine zwitterion | intracellular | 2.6.1.2 | ALT1 or DEHA2E01694g or AAT22 or AAT1 or AAT21 | -
MNXR4381_i: phosphate:oxaloacetate carboxy-lyase (adding phosphate;phosphoenolpyruvate-forming) | H(+) + oxaloacetate + phosphate <=> CO(2) + H2O + phosphoenolpyruvate | intracellular | 4.1.1.31 | PCK1 | -
MNXR2186_i: Sedoheptulose 1,7-bisphosphate D-glyceraldehyde-3-phosphate-lyase | D-erythrose 4-phosphate(2-) + glycerone phosphate <=> sedoheptulose 1,7-bisphosphate(4-) | intracellular | 4.1.2.-, 4.1.2.13 | FBA1 | -
MNXR4189_i: ATP:3-phospho-D-glycerate 1-phosphotransferase | 3-phosphonato-D-glyceroyl phosphate(4-) + ADP <=> 3-phospho-D-glycerate + ATP | intracellular | 2.7.2.3 | PGK1 | -